# Fluorobenzoate degradation - Shewanella piezotolerans
KEGG pathway swp00364
Organism: Shewanella piezotolerans (Prokaryotes > Bacteria > other Gammaproteobacteria > Shewanella)
The steps and any description are KEGG's general ones. This genome's genes are matched to them by orthology.
Class: Metabolism > Xenobiotics biodegradation and metabolism

Reactions
  5-Fluoromuconolactone => 2-Maleylacetate. 5-Fluoromuconolactone + H2O <=> 2-Maleylacetate + Hydrofluoric acid (R08120, EC 3.1.1.45). Catalysed by carboxymethylenebutenolidase: swp_4332.
  4-Fluoromuconolactone => 2-Maleylacetate. 4-Fluoromuconolactone + H2O <=> 2-Maleylacetate + Hydrofluoric acid (R08121, EC 3.1.1.45). Catalysed by carboxymethylenebutenolidase: swp_4332.
